Lipid metabolism > fatty acid biosynthesis > acetyl-CoA generation > plastidial pyruvate dehydrogenase complex
Malus domestica, MapMan bin assignment (PLAZA 5.0)

Identifier: 5.1.2.2
Parent bin: Lipid metabolism > fatty acid biosynthesis > acetyl-CoA generation
Child terms with annotated genes: Lipid metabolism > fatty acid biosynthesis > acetyl-CoA generation > plastidial pyruvate dehydrogenase complex > E1 pyruvate dehydrogenase subcomplex (2); Lipid metabolism > fatty acid biosynthesis > acetyl-CoA generation > plastidial pyruvate dehydrogenase complex > dihydrolipoamide acetyltransferase component E2 (4); Lipid metabolism > fatty acid biosynthesis > acetyl-CoA generation > plastidial pyruvate dehydrogenase complex > dihydrolipoamide dehydrogenase component E3 (1)

Lipid metabolism > fatty acid biosynthesis > acetyl-CoA generation > plastidial pyruvate dehydrogenase complex > E1 pyruvate dehydrogenase subcomplex (2):
- MD05G1282600
- MD07G1159600

Lipid metabolism > fatty acid biosynthesis > acetyl-CoA generation > plastidial pyruvate dehydrogenase complex > dihydrolipoamide acetyltransferase component E2 (4):
MD05G1040900, MD10G1046900, MD13G1043400, MD16G1044200

Lipid metabolism > fatty acid biosynthesis > acetyl-CoA generation > plastidial pyruvate dehydrogenase complex > dihydrolipoamide dehydrogenase component E3 (1):
- MD16G1157500
